1,6-anhydro-N-acetylmuramate degradation in Mesorhizobium australicum WSM2073

Class: Amino-sugar metabolism. Proteins placed by automatic annotation (unreviewed entries).

Member: anhydro-N-acetylmuramic acid kinase (EC 2.7.1.170). Genes: anmK (Mesau_05305, L0KQ95)
  1,6-anhydro-N-acetyl-beta-muramate + ATP + H2O = N-acetyl-D-muramate 6-phosphate + ADP + H(+) [RHEA:24952]
Member: N-acetylmuramic acid 6-phosphate etherase (EC 4.2.1.126). Genes: murQ (Mesau_05299, L0KR72)
  N-acetyl-D-muramate 6-phosphate + H2O = N-acetyl-D-glucosamine 6-phosphate + (R)-lactate [RHEA:26410]
